Pathway: O-Antigen nucleotide sugar biosynthesis - Rahnella sikkimica
KEGG pathway rox00541
Organism: Rahnella sikkimica (Prokaryotes > Bacteria > Enterobacteria > Rahnella)
Derived from the reference map by orthology, which does not show that the pathway is active here.
Class: Metabolism > Glycan biosynthesis and metabolism

Und-P-alpha-L-Ara4N biosynthesis, UDP-Glc => UDP-L-Ara4FN => Und-P-alpha-L-Ara4N (module M00761, complete in this genome)
Step 1: UDP-glucose => UDP-glucuronate. UDP-glucose + H2O + 2 NAD+ <=> UDP-glucuronate + 2 NADH + 2 H+ (R00286, EC 1.1.1.22). Catalysed by UDPglucose 6-dehydrogenase: BV494_03610.
Step 2: UDP-glucuronate => UDP-L-Ara4O. UDP-glucuronate + NAD+ <=> UDP-L-Ara4O + CO2 + NADH + H+ (R07658, EC 1.1.1.305). Catalysed by UDP-4-amino-4-deoxy-L-arabinose formyltransferase / UDP-glucuronic acid dehydrogenase (UDP-4-keto-hexauronic acid decarboxylating): BV494_08900.
Step 3: UDP-L-Ara4O => UDP-L-Ara4N. UDP-L-Ara4O + L-Glutamate <=> UDP-L-Ara4N + 2-Oxoglutarate (R07659, EC 2.6.1.87). Catalysed by UDP-4-amino-4-deoxy-L-arabinose-oxoglutarate aminotransferase: BV494_08910.
Step 4: UDP-L-Ara4N => UDP-L-Ara4FN. 10-Formyltetrahydrofolate + UDP-L-Ara4N <=> Tetrahydrofolate + UDP-L-Ara4FN (R07660, EC 2.1.2.13). Catalysed by UDP-4-amino-4-deoxy-L-arabinose formyltransferase / UDP-glucuronic acid dehydrogenase (UDP-4-keto-hexauronic acid decarboxylating): BV494_08900.
Step 5: UDP-L-Ara4FN => Undecaprenyl phosphate alpha-L-Ara4FN. UDP-L-Ara4FN + di-trans,poly-cis-Undecaprenyl phosphate <=> Undecaprenyl phosphate alpha-L-Ara4FN + UDP (R07661, EC 2.4.2.53). Catalysed by undecaprenyl-phosphate 4-deoxy-4-formamido-L-arabinose transferase: BV494_08905.
Step 6: Undecaprenyl phosphate alpha-L-Ara4FN => Undecaprenyl phosphate alpha-L-Ara4N. Undecaprenyl phosphate alpha-L-Ara4FN + H2O <=> Undecaprenyl phosphate alpha-L-Ara4N + Formate (R07662, EC 3.5.1.-). Catalysed by undecaprenyl phosphate-alpha-L-ara4FN deformylase: BV494_08895.

ADP-LDmanHep biosynthesis, sedoheptulose-7P => ADP-LDmanHep (module M00064, complete in this genome)
Step 1: Sedoheptulose 7-phosphate <=> D-glycero-beta-D-manno-Heptose 7-phosphate (R05645, EC 5.3.1.28). Catalysed by D-sedoheptulose 7-phosphate isomerase: BV494_00035.
Step 2: D-glycero-beta-D-manno-Heptose 7-phosphate => D-glycero-beta-D-manno-Heptose 1,7-bisphosphate. ATP + D-glycero-beta-D-manno-Heptose 7-phosphate <=> ADP + D-glycero-beta-D-manno-Heptose 1,7-bisphosphate (R05646, EC 2.7.1.167). Catalysed by D-beta-D-heptose 7-phosphate kinase / D-beta-D-heptose 1-phosphate adenosyltransferase: BV494_19980.
Step 3: D-glycero-beta-D-manno-Heptose 1,7-bisphosphate => D-glycero-beta-D-manno-Heptose 1-phosphate. D-glycero-beta-D-manno-Heptose 1,7-bisphosphate + H2O <=> D-glycero-beta-D-manno-Heptose 1-phosphate + Orthophosphate (R05647, EC 3.1.3.82). Catalysed by D-glycero-D-manno-heptose 1,7-bisphosphate phosphatase: BV494_21430.
Step 4: D-glycero-beta-D-manno-Heptose 1-phosphate => ADP-D-glycero-beta-D-manno-heptose. ATP + D-glycero-beta-D-manno-Heptose 1-phosphate <=> Diphosphate + ADP-D-glycero-beta-D-manno-heptose (R05644, EC 2.7.7.70). Catalysed by D-beta-D-heptose 7-phosphate kinase / D-beta-D-heptose 1-phosphate adenosyltransferase: BV494_19980.
Step 5: ADP-D-glycero-beta-D-manno-heptose <=> ADP-L-glycero-beta-D-manno-heptose (R05176, EC 5.1.3.20). Catalysed by ADP-L-glycero-D-manno-heptose 6-epimerase: BV494_17300.

CMP-KDO biosynthesis, ribulose-5P => CMP-KDO (module M00063, complete in this genome)
Step 1: D-Ribulose 5-phosphate <=> D-Arabinose 5-phosphate. D-Arabinose 5-phosphate <=> D-Ribulose 5-phosphate (R01530, EC 5.3.1.13). Catalysed by arabinose-5-phosphate isomerase: BV494_19090.
Step 2: D-Arabinose 5-phosphate => 3-Deoxy-D-manno-octulosonate 8-phosphate. 3-Deoxy-D-manno-octulosonate 8-phosphate + Orthophosphate <=> Phosphoenolpyruvate + D-Arabinose 5-phosphate + H2O (R03254, EC 2.5.1.55). Catalysed by 2-dehydro-3-deoxyphosphooctonate aldolase (KDO 8-P synthase): BV494_05630.
Step 3: 3-Deoxy-D-manno-octulosonate 8-phosphate => 3-Deoxy-D-manno-octulosonate. 3-Deoxy-D-manno-octulosonate 8-phosphate + H2O <=> 3-Deoxy-D-manno-octulosonate + Orthophosphate (R03350, EC 3.1.3.45). Catalysed by 3-deoxy-D-manno-octulosonate 8-phosphate phosphatase (KDO 8-P phosphatase): BV494_19085.
Step 4: 3-Deoxy-D-manno-octulosonate => CMP-3-deoxy-D-manno-octulosonate. CTP + 3-Deoxy-D-manno-octulosonate <=> Diphosphate + CMP-3-deoxy-D-manno-octulosonate (R03351, EC 2.7.7.38). Catalysed by 3-deoxy-manno-octulosonate cytidylyltransferase (CMP-KDO synthetase): BV494_02715.

dTDP-D-Fuc4NAc biosynthesis, Glc-1P => dTDP-D-Fuc4NAc (module M01025, complete in this genome)
Step 1: D-Glucose 1-phosphate => dTDP-glucose. dTTP + D-Glucose 1-phosphate <=> Diphosphate + dTDP-glucose (R02328, EC 2.7.7.24). Catalysed by glucose-1-phosphate thymidylyltransferase: BV494_17750.
Step 2: dTDP-glucose => dTDP-4-oxo-6-deoxy-D-glucose. dTDP-glucose <=> dTDP-4-oxo-6-deoxy-D-glucose + H2O (R06513, EC 4.2.1.46). Catalysed by dTDP-glucose 4,6-dehydratase: BV494_17745.
Step 3: dTDP-4-oxo-6-deoxy-D-glucose => dTDP-4-amino-4,6-dideoxy-D-galactose. dTDP-4-amino-4,6-dideoxy-D-galactose + 2-Oxoglutarate <=> dTDP-4-oxo-6-deoxy-D-glucose + L-Glutamate (R04438, EC 2.6.1.59). Catalysed by dTDP-4-amino-4,6-dideoxygalactose transaminase: BV494_17760.
Step 4: dTDP-4-amino-4,6-dideoxy-D-galactose => dTDP-4-acetamido-4,6-dideoxy-alpha-D-galactose. Acetyl-CoA + dTDP-4-amino-4,6-dideoxy-D-galactose <=> CoA + dTDP-4-acetamido-4,6-dideoxy-alpha-D-galactose (R10142, EC 2.3.1.210). Catalysed by dTDP-4-amino-4,6-dideoxy-D-galactose acyltransferase: BV494_17755.

GDP-6-deoxy-Tal biosynthesis, GDP-Man => GDP-6-deoxy-Tal (module M01019, complete in this genome)
Step 1: GDP-mannose => GDP-4-dehydro-6-deoxy-D-mannose. GDP-mannose <=> GDP-4-dehydro-6-deoxy-D-mannose + H2O (R00888, EC 4.2.1.47). Catalysed by GDPmannose 4,6-dehydratase: BV494_12815, BV494_19825.
Step 2: GDP-4-dehydro-6-deoxy-D-mannose => GDP-6-deoxy-D-talose. GDP-6-deoxy-D-talose + NAD+ <=> GDP-4-dehydro-6-deoxy-D-mannose + NADH + H+ (R03396, EC 1.1.1.135). Catalysed by GDP-6-deoxy-D-talose 4-dehydrogenase: BV494_19820. Alternatively: GDP-6-deoxy-D-talose + NADP+ <=> GDP-4-dehydro-6-deoxy-D-mannose + NADPH + H+ (R03398, EC 1.1.1.135). Catalysed by GDP-6-deoxy-D-talose 4-dehydrogenase: BV494_19820.

UDP-ManNAcA biosynthesis, UDP-GlcNAc => UDP-ManNAcA (module M01014, complete in this genome)
Step 1: UDP-N-acetyl-alpha-D-glucosamine <=> UDP-N-acetyl-D-mannosamine (R00420, EC 5.1.3.14). Catalysed by UDP-N-acetylglucosamine 2-epimerase (non-hydrolysing): BV494_17735.
Step 2: UDP-N-acetyl-D-mannosamine => UDP-N-acetyl-D-mannosaminouronate. UDP-N-acetyl-D-mannosamine + 2 NAD+ + H2O <=> UDP-N-acetyl-D-mannosaminouronate + 2 NADH + 2 H+ (R03317, EC 1.1.1.336). Catalysed by UDP-N-acetyl-D-mannosaminuronic acid dehydrogenase: BV494_17740.

GDP-DDmanHep biosynthesis, sedoheptulose-7P => GDP-DDmanHep (module M01028, partly present)
Step 1: Sedoheptulose 7-phosphate <=> D-glycero-alpha-D-manno-Heptose 7-phosphate (R09769, EC 5.3.1.28). Catalysed by D-sedoheptulose 7-phosphate isomerase: BV494_00035.
Step 2: D-glycero-alpha-D-manno-Heptose 7-phosphate => D-glycero-alpha-D-manno-Heptose 1,7-bisphosphate. Reaction R09770. No gene is listed for this step.
Step 3: D-glycero-alpha-D-manno-Heptose 1,7-bisphosphate => D-glycero-alpha-D-manno-Heptose 1-phosphate. D-glycero-alpha-D-manno-Heptose 1,7-bisphosphate + H2O <=> D-glycero-alpha-D-manno-Heptose 1-phosphate + Orthophosphate (R09771, EC 3.1.3.83). Catalysed by D-glycero-D-manno-heptose 1,7-bisphosphate phosphatase: BV494_21430.
Step 4: D-glycero-alpha-D-manno-Heptose 1-phosphate => GDP-D-glycero-alpha-D-manno-heptose. Reaction R09772. No gene is listed for this step.

Further reactions
- UDP-N-acetyl-2-amino-2-deoxy-D-glucuronate => UDP-2-acetamido-2-deoxy-alpha-D-ribo-hex-3-uluronate. UDP-N-acetyl-2-amino-2-deoxy-D-glucuronate + NAD+ <=> UDP-2-acetamido-2-deoxy-alpha-D-ribo-hex-3-uluronate + NADH + H+ (R10140, EC 1.1.1.335). Catalysed by UDP-N-acetyl-2-amino-2-deoxyglucuronate dehydrogenase: BV494_01215.
- D-Mannose 1-phosphate <=> GDP-mannose. GTP + D-Mannose 1-phosphate <=> Diphosphate + GDP-mannose (R00885, EC 2.7.7.13). Catalysed by mannose-1-phosphate guanylyltransferase: BV494_12830, BV494_19905.
- D-Glucose 1-phosphate <=> UDP-glucose. UTP + D-Glucose 1-phosphate <=> Diphosphate + UDP-glucose (R00289, EC 2.7.7.9). Catalysed by UTP--glucose-1-phosphate uridylyltransferase: BV494_08110.
- N-Acetyl-alpha-D-glucosamine 1-phosphate => UDP-N-acetyl-alpha-D-glucosamine. UTP + N-Acetyl-alpha-D-glucosamine 1-phosphate <=> Diphosphate + UDP-N-acetyl-alpha-D-glucosamine (R00416, EC 2.7.7.23). Catalysed by bifunctional UDP-N-acetylglucosamine pyrophosphorylase / glucosamine-1-phosphate N-acetyltransferase: BV494_16770.

Modules complete in this genome
- CMP-KDO biosynthesis, ribulose-5P => CMP-KDO (M00063)
- ADP-LDmanHep biosynthesis, sedoheptulose-7P => ADP-LDmanHep (M00064)
- Und-P-alpha-L-Ara4N biosynthesis, UDP-Glc => UDP-L-Ara4FN => Und-P-alpha-L-Ara4N (M00761)
- UDP-ManNAcA biosynthesis, UDP-GlcNAc => UDP-ManNAcA (M01014)
- dTDP-D-Fuc4NAc biosynthesis, Glc-1P => dTDP-D-Fuc4NAc (M01025)
- GDP-6-deoxy-Tal biosynthesis, GDP-Man => GDP-6-deoxy-Tal (M01019)
